Organism: Babjeviella inositovora NRRL Y-12698. Proteins placed by automatic annotation (unreviewed entries).

Sub-pathway: prephenate from chorismate
Step 1 of 1: chorismate mutase (EC 5.4.99.5). Genes: BABINDRAFT_42673 (A0A1E3QGW3)
  chorismate = prephenate [RHEA:13897]

Pathway: prephenate biosynthesis (metabolic intermediate biosynthesis) in Babjeviella inositovora NRRL Y-12698.
